MapMan bin: Protein modification > phosphorylation > TKL protein kinase superfamily > protein kinase (LRR-V)
Species: Selaginella moellendorffii
Database: MapMan bin assignment (PLAZA 5.0)
Identifier: 18.4.1.5
Parent bin: Protein modification > phosphorylation > TKL protein kinase superfamily

Genes assigned to this bin (3):
- SMO200G0234
- SMO203G0068
- SMO364G0528
